L-methionine biosynthesis via salvage pathway in Candidatus Viridilinea mediisalina

Class: Amino-acid biosynthesis. Proteins placed by automatic annotation (unreviewed entries).

Sub-pathway: S-methyl-5-thio-alpha-D-ribose 1-phosphate from S-methyl-5'-thioadenosine (phosphorylase route)
Step 1 of 1: S-methyl-5'-thioadenosine phosphorylase (EC 2.4.2.28). Genes: mtnP (CJ255_03125, A0A2A6RNQ1)
  S-methyl-5'-thioadenosine + phosphate = 5-(methylsulfanyl)-alpha-D-ribose 1-phosphate + adenine [RHEA:11852]

Sub-pathway: L-methionine from S-methyl-5-thio-alpha-D-ribose 1-phosphate
Step 1 of 6: S-methyl-5-thioribose-1-phosphate isomerase (EC 5.3.1.23). Genes: mtnA (CJ255_08260, A0A2A6RKZ5)
  5-(methylsulfanyl)-alpha-D-ribose 1-phosphate = 5-(methylsulfanyl)-D-ribulose 1-phosphate [RHEA:19989]
